UMP biosynthesis via salvage pathway in Schaalia georgiae F0490

Class: Pyrimidine metabolism. Proteins placed by automatic annotation (unreviewed entries).

Sub-pathway: UMP from uracil
Step 1 of 1: uracil phosphoribosyltransferase (EC 2.4.2.9). Genes: upp (HMPREF1317_2117, J0NN28)
  UMP + diphosphate = 5-phospho-alpha-D-ribose 1-diphosphate + uracil [RHEA:13017]
